# RNA processing > RNA surveillance > exosome complex > associated co-factor activities > RNA degradation surveillance factor (SOP1)

Organism: Carica papaya
Source: MapMan bin assignment (PLAZA 5.0)

Genes assigned to this bin (1):
- Cpa.g.sc1156.4

Identifier: 16.4.1.2.4
Parent bin: RNA processing > RNA surveillance > exosome complex > associated co-factor activities
